Biosynthesis of enediyne antibiotics - Amycolatopsis acidiphila
KEGG pathway aacd01059
Organism: Amycolatopsis acidiphila (Prokaryotes > Bacteria > Actinomycetota > Amycolatopsis)
Projected from a reference pathway through KEGG orthologs, so not all of it need apply to this organism.
Class: Metabolism > Metabolism of terpenoids and polyketides

[Genes]
* LWP59_20790: epoxide hydrolase [K21159]
